Protein modification > lipidation > glycophosphatidylinositol (GPI) anchor addition > GPI pre-assembly > N-acetylglucosaminyl-phosphatidylinositol de-N-acetylase (PIG-L)
Cenchrus purpureus, MapMan bin assignment (PLAZA 5.0)

Identifier: 18.3.4.1.2
Parent bin: Protein modification > lipidation > glycophosphatidylinositol (GPI) anchor addition > GPI pre-assembly

Genes assigned to this bin (2):
- GWHGAORA020731
- GWHGAORA063633
